Pathway: Pyrimidine metabolism - Paracidovorax avenae
KEGG pathway aaa00240
Organism: Paracidovorax avenae (Prokaryotes > Bacteria > Betaproteobacteria > Paracidovorax)
The steps and any description are KEGG's general ones. This genome's genes are matched to them by orthology.
Class: Metabolism > Nucleotide metabolism

Pyrimidine degradation, uracil => beta-alanine, thymine => 3-aminoisobutanoate (module M00046, complete in this genome):
Step 1: Uracil <=> 5,6-Dihydrouracil. 5,6-Dihydrouracil + NAD+ <=> Uracil + NADH + H+ (R00977, EC 1.3.1.1). Catalysed by dihydropyrimidine dehydrogenase (NAD+) subunit PreT: Acav_0939; dihydropyrimidine dehydrogenase (NAD+) subunit PreA: Acav_0940.
Step 2: 5,6-Dihydrouracil <=> 3-Ureidopropionate. 5,6-Dihydrouracil + H2O <=> 3-Ureidopropionate (R02269, EC 3.5.2.2). Catalysed by dihydropyrimidinase: Acav_0942.
Step 3: 3-Ureidopropionate => beta-Alanine. 3-Ureidopropionate + H2O <=> beta-Alanine + CO2 + Ammonia (R00905, EC 3.5.1.6). Catalysed by beta-ureidopropionase / N-carbamoyl-L-amino-acid hydrolase: Acav_1107, Acav_0943, Acav_4744.
Step 4: New starting compound: Thymine <=> (R)-5,6-Dihydrothymine. (R)-5,6-Dihydrothymine + NAD+ <=> Thymine + NADH + H+ (R11026, EC 1.3.1.1). Catalysed by dihydropyrimidine dehydrogenase (NAD+) subunit PreT: Acav_0939; dihydropyrimidine dehydrogenase (NAD+) subunit PreA: Acav_0940.
Step 5: (R)-5,6-Dihydrothymine <=> (R)-3-Ureidoisobutyrate. (R)-5,6-Dihydrothymine + H2O <=> (R)-3-Ureidoisobutyrate (R03055, EC 3.5.2.2). Catalysed by dihydropyrimidinase: Acav_0942.
Step 6: (R)-3-Ureidoisobutyrate => (R)-3-Amino-2-methylpropanoate. (R)-3-Ureidoisobutyrate + H2O <=> (R)-3-Amino-2-methylpropanoate + CO2 + Ammonia (R04666, EC 3.5.1.6). Catalysed by beta-ureidopropionase / N-carbamoyl-L-amino-acid hydrolase: Acav_1107, Acav_0943, Acav_4744.

Pyrimidine deoxyribonucleotide biosynthesis, UDP => dTTP (module M00938, complete in this genome):
Step 1: UDP => dUDP. dUDP + Thioredoxin disulfide + H2O <=> Thioredoxin + UDP (R02018, EC 1.17.4.1). Catalysed by ribonucleoside-diphosphate reductase alpha chain: Acav_0796, Acav_0636; ribonucleoside-diphosphate reductase beta chain: Acav_0795.
Step 2: dUDP <=> dUTP. ATP + dUDP <=> ADP + dUTP (R02331, EC 2.7.4.6). Catalysed by nucleoside-diphosphate kinase: Acav_1459.
Step 3: dUTP => dUMP. dUTP + H2O <=> dUMP + Diphosphate (R02100, EC 3.6.1.23). Catalysed by dUTP diphosphatase: Acav_1346.
Step 4: dUMP => dTMP. dUMP + 5,10-Methylenetetrahydrofolate <=> Dihydrofolate + dTMP (R02101, EC 2.1.1.45). Catalysed by thymidylate synthase: Acav_1489.
Step 5: dTMP => dTDP. ATP + dTMP <=> ADP + dTDP (R02094, EC 2.7.4.9). Catalysed by dTMP kinase: Acav_1819.
Step 6: dTDP <=> dTTP. ATP + dTDP <=> ADP + dTTP (R02093, EC 2.7.4.6). Catalysed by nucleoside-diphosphate kinase: Acav_1459.

Pyrimidine ribonucleotide biosynthesis, UMP => UDP/UTP,CDP/CTP (module M00052, complete in this genome):
Step 1: UMP <=> UDP. ATP + UMP <=> ADP + UDP (R00158, EC 2.7.4.22). Catalysed by uridylate kinase: Acav_1762.
Step 2: UDP <=> UTP. ATP + UDP <=> ADP + UTP (R00156, EC 2.7.4.6). Catalysed by nucleoside-diphosphate kinase: Acav_1459.
Step 3: UTP => CTP. ATP + UTP + Ammonia <=> ADP + Orthophosphate + CTP (R00571, EC 6.3.4.2). Catalysed by CTP synthase: Acav_1344. Alternatively: ATP + UTP + L-Glutamine + H2O <=> ADP + Orthophosphate + CTP + L-Glutamate (R00573, EC 6.3.4.2). Catalysed by CTP synthase: Acav_1344.
Step 4: CTP <=> CDP. ATP + CDP <=> ADP + CTP (R00570, EC 2.7.4.6). Catalysed by nucleoside-diphosphate kinase: Acav_1459.

Deoxyribonucleotide biosynthesis, ADP/GDP/CDP/UDP => dATP/dGTP/dCTP/dUTP (module M00053, complete in this genome):
Step 1: ADP => dADP. dADP + Thioredoxin disulfide + H2O <=> Thioredoxin + ADP (R02017, EC 1.17.4.1). Catalysed by ribonucleoside-diphosphate reductase alpha chain: Acav_0796, Acav_0636; ribonucleoside-diphosphate reductase beta chain: Acav_0795.
Step 2: dADP => dATP. ATP + dADP <=> ADP + dATP (R01137, EC 2.7.4.6). Catalysed by nucleoside-diphosphate kinase: Acav_1459.
Step 3: New starting compound: GDP => dGDP. dGDP + Thioredoxin disulfide + H2O <=> GDP + Thioredoxin (R02019, EC 1.17.4.1). Catalysed by ribonucleoside-diphosphate reductase alpha chain: Acav_0796, Acav_0636; ribonucleoside-diphosphate reductase beta chain: Acav_0795.
Step 4: dGDP => dGTP. ATP + dGDP <=> ADP + dGTP (R01857, EC 2.7.4.6). Catalysed by nucleoside-diphosphate kinase: Acav_1459.
Step 5: New starting compound: CDP => dCDP. dCDP + Thioredoxin disulfide + H2O <=> Thioredoxin + CDP (R02024, EC 1.17.4.1). Catalysed by ribonucleoside-diphosphate reductase alpha chain: Acav_0796, Acav_0636; ribonucleoside-diphosphate reductase beta chain: Acav_0795.
Step 6: dCDP <=> dCTP. ATP + dCDP <=> ADP + dCTP (R02326, EC 2.7.4.6). Catalysed by nucleoside-diphosphate kinase: Acav_1459.
Step 7: New starting compound: UDP => dUDP. Reaction R02018 (Acav_0796, Acav_0636, Acav_0795), as in step 1 of module M00938.
Step 8: dUDP <=> dUTP. Reaction R02331 (Acav_1459), as in step 2 of module M00938.

De novo pyrimidine biosynthesis, glutamine (+ PRPP) => UMP (module M00051, partly present):
Step 1: L-Glutamine => Carbamoyl phosphate. 2 ATP + L-Glutamine + HCO3- + H2O <=> 2 ADP + Orthophosphate + L-Glutamate + Carbamoyl phosphate (R00575, EC 6.3.5.5). Catalysed by carbamoyl-phosphate synthase large subunit: Acav_2592, Acav_4300; carbamoyl-phosphate synthase small subunit: Acav_2593.
Step 2: Carbamoyl phosphate => N-Carbamoyl-L-aspartate. Carbamoyl phosphate + L-Aspartate <=> Orthophosphate + N-Carbamoyl-L-aspartate (R01397, EC 2.1.3.2). Catalysed by aspartate carbamoyltransferase catalytic subunit: Acav_3861, Acav_1329, Acav_0859.
Step 3: N-Carbamoyl-L-aspartate <=> (S)-Dihydroorotate. (S)-Dihydroorotate + H2O <=> N-Carbamoyl-L-aspartate (R01993, EC 3.5.2.3). Catalysed by dihydroorotase: Acav_4222, Acav_0860.
Step 4: (S)-Dihydroorotate <=> Orotate. (S)-Dihydroorotate + Quinone <=> Orotate + Hydroquinone (R01868, EC 1.3.5.2). Catalysed by dihydroorotate dehydrogenase: Acav_2761.
Step 5: Orotate + 5-Phospho-alpha-D-ribose 1-diphosphate <=> Orotidine 5'-phosphate. Orotidine 5'-phosphate + Diphosphate <=> Orotate + 5-Phospho-alpha-D-ribose 1-diphosphate (R01870, EC 2.4.2.10). Catalysed by orotate phosphoribosyltransferase: Acav_0347.
Step 6: Orotidine 5'-phosphate => UMP. Orotidine 5'-phosphate <=> UMP + CO2 (R00965, EC 4.1.1.23). Catalysed by orotidine-5'-phosphate decarboxylase: Acav_4633.

Further reactions:
- Uracil => UMP. UMP + Diphosphate <=> Uracil + 5-Phospho-alpha-D-ribose 1-diphosphate (R00966, EC 2.4.2.9). Catalysed by uracil phosphoribosyltransferase: Acav_2048; pyrimidine operon attenuation protein / uracil phosphoribosyltransferase: Acav_0858.
- UMP => Uridine. UMP + H2O <=> Uridine + Orthophosphate (R00963, EC 3.1.3.5). Catalysed by 5'-nucleotidase: Acav_3881; 5'/3'-nucleotidase: Acav_1453; 5'-nucleotidase / UDP-sugar diphosphatase: Acav_3920.
- Uridine <=> Uracil. Uridine + Orthophosphate <=> Uracil + alpha-D-Ribose 1-phosphate (R01876, EC 2.4.2.2). Catalysed by purine/pyrimidine-nucleoside phosphorylase: Acav_1796.
- dUMP => dUDP. ATP + dUMP <=> ADP + dUDP (R02098, EC 2.7.4.9). Catalysed by dTMP kinase: Acav_1819.
- dUMP => Deoxyuridine. dUMP + H2O <=> Deoxyuridine + Orthophosphate (R02102, EC 3.1.3.5, 3.1.3.89). Catalysed by 5'-nucleotidase: Acav_3881; 5'/3'-nucleotidase: Acav_1453; 5'-nucleotidase: Acav_2480; 5'-nucleotidase / UDP-sugar diphosphatase: Acav_3920.
- dTMP => Thymidine. dTMP + H2O <=> Thymidine + Orthophosphate (R01569, EC 3.1.3.5, 3.1.3.89). Catalysed by 5'-nucleotidase: Acav_3881; 5'/3'-nucleotidase: Acav_1453; 5'-nucleotidase: Acav_2480; 5'-nucleotidase / UDP-sugar diphosphatase: Acav_3920.
- Thymidine <=> Thymine + 2-Deoxy-D-ribose 1-phosphate. Thymidine + Orthophosphate <=> Thymine + 2-Deoxy-D-ribose 1-phosphate (R01570, EC 2.4.2.2). Catalysed by purine/pyrimidine-nucleoside phosphorylase: Acav_1796.
- dTTP => dTMP. dTTP + H2O <=> dTMP + Diphosphate (R11323, EC 3.6.1.-). Catalysed by nucleoside triphosphate pyrophosphatase: Acav_2061.
- UTP => UMP. UTP + H2O <=> UMP + Diphosphate (R00662, EC 3.6.1.-). Catalysed by nucleoside triphosphate pyrophosphatase: Acav_2061; UTP pyrophosphatase: Acav_1523.
- CTP => CMP. CTP + H2O <=> CMP + Diphosphate (R00515, EC 3.6.1.-). Catalysed by nucleoside triphosphate pyrophosphatase: Acav_2061.
- Cytosine => Uracil. Cytosine + H2O <=> Uracil + Ammonia (R00974, EC 3.5.4.1). Catalysed by cytosine/creatinine deaminase: Acav_2030.
- Cytosine <=> Cytidine. Cytidine + Orthophosphate <=> Cytosine + alpha-D-Ribose 1-phosphate (R02296, EC 2.4.2.2). Catalysed by purine/pyrimidine-nucleoside phosphorylase: Acav_1796.
- CMP => Cytidine. CMP + H2O <=> Cytidine + Orthophosphate (R00511, EC 3.1.3.5). Catalysed by 5'-nucleotidase: Acav_3881; 5'/3'-nucleotidase: Acav_1453; 5'-nucleotidase / UDP-sugar diphosphatase: Acav_3920.
- dCMP => Deoxycytidine. dCMP + H2O <=> Deoxycytidine + Orthophosphate (R01664, EC 3.1.3.5, 3.1.3.89). Catalysed by 5'-nucleotidase: Acav_3881; 5'/3'-nucleotidase: Acav_1453; 5'-nucleotidase: Acav_2480; 5'-nucleotidase / UDP-sugar diphosphatase: Acav_3920.
- 2'-Deoxy-5-hydroxymethylcytidine-5'-diphosphate => 2'-Deoxy-5-hydroxymethylcytidine-5'-triphosphate. 2'-Deoxy-5-hydroxymethylcytidine-5'-diphosphate + ATP <=> 2'-Deoxy-5-hydroxymethylcytidine-5'-triphosphate + ADP (R00139, EC 2.7.4.6). Catalysed by nucleoside-diphosphate kinase: Acav_1459.
- dCTP => dUTP. dCTP + H2O <=> dUTP + Ammonia (R02325, EC 3.5.4.13). Catalysed by dCTP deaminase: Acav_1154.
- 5-Methylcytosine => Thymine. 5-Methylcytosine + H2O <=> Thymine + Ammonia (R01411, EC 3.5.4.1). Catalysed by cytosine/creatinine deaminase: Acav_2030.
- 2',3'-Cyclic UMP => 3'-UMP. 2',3'-Cyclic UMP + H2O <=> 3'-UMP (R03538, EC 3.1.4.16). Catalysed by 2',3'-cyclic-nucleotide 2'-phosphodiesterase / 3'-nucleotidase: Acav_3723.
- 3'-UMP => Uridine. 3'-UMP + H2O <=> Uridine + Orthophosphate (R01877, EC 3.1.3.6). Catalysed by 2',3'-cyclic-nucleotide 2'-phosphodiesterase / 3'-nucleotidase: Acav_3723; 5'/3'-nucleotidase: Acav_1453.
- 2',3'-Cyclic CMP => 3'-CMP. 2',3'-Cyclic CMP + H2O <=> 3'-CMP (R03929, EC 3.1.4.16). Catalysed by 2',3'-cyclic-nucleotide 2'-phosphodiesterase / 3'-nucleotidase: Acav_3723.
- 3'-CMP => Cytidine. 3'-CMP + H2O <=> Cytidine + Orthophosphate (R02370, EC 3.1.3.6). Catalysed by 2',3'-cyclic-nucleotide 2'-phosphodiesterase / 3'-nucleotidase: Acav_3723; 5'/3'-nucleotidase: Acav_1453.

Modules complete in this genome:
- Pyrimidine degradation, uracil => beta-alanine, thymine => 3-aminoisobutanoate (M00046)
- Pyrimidine ribonucleotide biosynthesis, UMP => UDP/UTP,CDP/CTP (M00052)
- Deoxyribonucleotide biosynthesis, ADP/GDP/CDP/UDP => dATP/dGTP/dCTP/dUTP (M00053)
- Pyrimidine deoxyribonucleotide biosynthesis, UDP => dTTP (M00938)
